Transport, extracellular in Bosea robiniae DSM 26672
Subsystem of EMBL GEMs Bosea robiniae DSM 26672, a genome-scale metabolic model of Bosea robiniae DSM 26672. It holds 27 reactions and 14 genes.
The model file names no subsystems; reactions are grouped by the subsystem or pathway that their identifiers have in BiGG, VMH, KEGG or MetaCyc, so a group may be only a fragment of its pathway.

- Acetaldehyde [extracellular space] ⇌ Acetaldehyde [cytosol]. Acetaldehyde reversible transport, spontaneous (no gene).
- N-Acetylneuraminate [extracellular space] + H+ [extracellular space] → N-Acetylneuraminate [cytosol] + H+ [cytosol]. N-acetylneuraminate proton symport, encoded by WP_091855572.1 or WP_091861625.1.
- 2-Oxoglutarate [extracellular space] + H+ [extracellular space] ⇌ 2-Oxoglutarate [cytosol] + H+ [cytosol]. 2 oxoglutarate reversible transport via symport, encoded by WP_091856623.1.
- L-Arginine [extracellular space] ⇌ L-Arginine [cytosol]. ARGtiDF, encoded by WP_091855663.1.
- L-Aspartate [extracellular space] + 2 H+ [extracellular space] → L-Aspartate [cytosol] + 2 H+ [cytosol]. Aspartate transport via proton symport (2 H), encoded by WP_061964231.1.
- Benzoate [extracellular space] ⇌ Benzoate [cytosol]. Benzoate transport (diffusion), spontaneous (no gene).
- CO2 [extracellular space] ⇌ CO2 [cytosol]. CO2 transporter via diffusion, spontaneous (no gene).
- ATP [cytosol] + H2O [cytosol] + Deoxyribose [extracellular space] → ADP [cytosol] + H+ [cytosol] + Phosphate [cytosol] + Deoxyribose [cytosol]. Deoxyribose transport via ABC system, no gene assigned.
- Ethanolamine [extracellular space] ⇌ Ethanolamine [cytosol]. Ethanolamine transport via diffusion  extracellular, no gene assigned.
- Fumarate [extracellular space] + 2 H+ [extracellular space] → Fumarate [cytosol] + 2 H+ [cytosol]. Fumarate transport via proton symport (2 H), encoded by WP_061964231.1.
- H2O [extracellular space] ⇌ H2O [cytosol]. H2O transport via diffusion, encoded by WP_061964104.1 (can also be spontaneous).
- Hydrogen sulfide [extracellular space] ⇌ Hydrogen sulfide [cytosol]. H2St, spontaneous (no gene).
- H+ [extracellular space] + L-Idonate [extracellular space] ⇌ H+ [cytosol] + L-Idonate [cytosol]. L-idonate transport via proton symport, reversible (EC 3.6.3), no gene assigned.
- H+ [extracellular space] + L-Lactate [extracellular space] ⇌ H+ [cytosol] + L-Lactate [cytosol]. L lactate reversible transport via proton symport, encoded by WP_091861625.1.
- L-Lysine [extracellular space] ⇌ L-Lysine [cytosol]. LYStiDF, encoded by WP_091855663.1.
- 2 H+ [extracellular space] + L-Malate [extracellular space] → 2 H+ [cytosol] + L-Malate [cytosol]. Malate transport via proton symport (2 H), encoded by WP_061964231.1.
- Methanol [extracellular space] ⇌ Methanol [cytosol]. Methanol diffusion, no gene assigned.
- Sodium [cytosol] + H+ [extracellular space] → H+ [cytosol] + Sodium [extracellular space]. Sodium proton antiporter  HNA is 11, encoded by WP_091856364.1 or WP_091856923.1 or WP_091856924.1 or WP_091856925.1 or WP_091856927.1 or WP_091856928.1.
- Ammonium [extracellular space] ⇌ Ammonium [cytosol]. Ammonia reversible transport, spontaneous (no gene).
- NMN [extracellular space] → NMN [cytosol]. NMN permease, no gene assigned.
- O2 [extracellular space] ⇌ O2 [cytosol]. O2 transport  diffusion, spontaneous (no gene).
- Ornithine [extracellular space] ⇌ Ornithine [cytosol]. Ornithine transport via diffusion, encoded by WP_091855663.1.
- H+ [extracellular space] + L-Proline [extracellular space] ⇌ H+ [cytosol] + L-Proline [cytosol]. L proline reversible transport via proton symport, encoded by WP_091855572.1.
- H+ [extracellular space] + Pyruvate [extracellular space] ⇌ H+ [cytosol] + Pyruvate [cytosol]. Pyruvate transport in via proton symport, encoded by WP_091861625.1.
- 2 Sodium [extracellular space] + Sulfate [extracellular space] → 2 Sodium [cytosol] + Sulfate [cytosol]. SO4t4 2, encoded by WP_061963633.1.
- Spermidine [cytosol] + H+ [extracellular space] → H+ [cytosol] + Spermidine [extracellular space]. Spermidine transport out via proton antiport, encoded by WP_091855546.1.
- 2 H+ [extracellular space] + Succinate [extracellular space] → 2 H+ [cytosol] + Succinate [cytosol]. Succinate transport via proton symport (2 H), encoded by WP_061964231.1.